MapMan bin: External stimuli response > pathogen > pattern-triggered immunity (PTI) network > fungal elicitor response > chitin receptor protein kinase (CEBiP)
Species: Secale cereale
Database: MapMan bin assignment (PLAZA 5.0)
Identifier: 26.9.1.2.2
Parent bin: External stimuli response > pathogen > pattern-triggered immunity (PTI) network > fungal elicitor response

Genes assigned to this bin (2):
- GWHGASIY029420
- GWHGASIY027760
